A KEGG organism pathway
Organism: Sphingomonas psychrotolerans (Prokaryotes > Bacteria > Alphaproteobacteria > Sphingomonas)
Genes are placed on KEGG's reference pathway by orthology. The organism may not use every step.

Reaction sequence 1 (genes listed for only part of it):
1) L-Aspartate => 4-Phospho-L-aspartate. ATP + L-Aspartate <=> ADP + 4-Phospho-L-aspartate (R00480, EC 2.7.2.4). Catalysed by aspartate kinase: CVN68_12910.
2) 4-Phospho-L-aspartate => L-Aspartate 4-semialdehyde. L-Aspartate 4-semialdehyde + Orthophosphate + NADP+ <=> 4-Phospho-L-aspartate + NADPH + H+ (R02291, EC 1.2.1.11). Catalysed by aspartate-semialdehyde dehydrogenase: CVN68_01560.
3) L-Aspartate 4-semialdehyde => (2S,4S)-4-Hydroxy-2,3,4,5-tetrahydrodipicolinate. L-Aspartate 4-semialdehyde + Pyruvate <=> (2S,4S)-4-Hydroxy-2,3,4,5-tetrahydrodipicolinate + H2O (R10147, EC 4.3.3.7). Catalysed by 4-hydroxy-tetrahydrodipicolinate synthase: CVN68_03850, CVN68_11685.
4) (2S,4S)-4-Hydroxy-2,3,4,5-tetrahydrodipicolinate => 2,3,4,5-Tetrahydrodipicolinate. Reaction R04198 or R04199. No gene is listed for this step.
5) 2,3,4,5-Tetrahydrodipicolinate => N-Succinyl-2-L-amino-6-oxoheptanedioate. Succinyl-CoA + 2,3,4,5-Tetrahydrodipicolinate + H2O <=> CoA + N-Succinyl-2-L-amino-6-oxoheptanedioate (R04365, EC 2.3.1.117). Catalysed by 2,3,4,5-tetrahydropyridine-2,6-dicarboxylate N-succinyltransferase: dapD (CVN68_19485).
6) N-Succinyl-2-L-amino-6-oxoheptanedioate <=> N-Succinyl-LL-2,6-diaminoheptanedioate. N-Succinyl-LL-2,6-diaminoheptanedioate + 2-Oxoglutarate <=> N-Succinyl-2-L-amino-6-oxoheptanedioate + L-Glutamate (R04475, EC 2.6.1.17). Catalysed by acetylornithine/N-succinyldiaminopimelate aminotransferase: CVN68_10275; N-succinyldiaminopimelate aminotransferase: CVN68_01550.
7) N-Succinyl-LL-2,6-diaminoheptanedioate => LL-2,6-Diaminoheptanedioate. N-Succinyl-LL-2,6-diaminoheptanedioate + H2O <=> Succinate + LL-2,6-Diaminoheptanedioate (R02734, EC 3.5.1.18). Catalysed by succinyl-diaminopimelate desuccinylase: CVN68_00055.
8) LL-2,6-Diaminoheptanedioate <=> meso-2,6-Diaminoheptanedioate (R02735, EC 5.1.1.7). Catalysed by diaminopimelate epimerase: dapF (CVN68_16545).
9) meso-2,6-Diaminoheptanedioate => L-Lysine. meso-2,6-Diaminoheptanedioate <=> L-Lysine + CO2 (R00451, EC 4.1.1.20). Catalysed by diaminopimelate decarboxylase: CVN68_07385, lysA (CVN68_13895).

Further reactions:
  meso-2,6-Diaminoheptanedioate => UDP-N-acetylmuramoyl-L-alanyl-gamma-D-glutamyl-meso-2,6-diaminopimelate. ATP + UDP-N-acetylmuramoyl-L-alanyl-D-glutamate + meso-2,6-Diaminoheptanedioate <=> ADP + Orthophosphate + UDP-N-acetylmuramoyl-L-alanyl-gamma-D-glutamyl-meso-2,6-diaminopimelate (R02788, EC 6.3.2.13). Catalysed by UDP-N-acetylmuramoyl-L-alanyl-D-glutamate--2,6-diaminopimelate ligase: CVN68_08015.
  UDP-N-acetylmuramoyl-L-alanyl-gamma-D-glutamyl-meso-2,6-diaminopimelate => UDP-N-acetylmuramoyl-L-alanyl-D-glutamyl-6-carboxy-L-lysyl-D-alanyl-D-alanine. ATP + UDP-N-acetylmuramoyl-L-alanyl-gamma-D-glutamyl-meso-2,6-diaminopimelate + D-Alanyl-D-alanine <=> ADP + Orthophosphate + UDP-N-acetylmuramoyl-L-alanyl-D-glutamyl-6-carboxy-L-lysyl-D-alanyl-D-alanine (R04617, EC 6.3.2.10). Catalysed by UDP-N-acetylmuramoyl-tripeptide--D-alanyl-D-alanine ligase: CVN68_08010.
  L-Homoserine <=> L-Aspartate 4-semialdehyde. L-Homoserine + NAD+ <=> L-Aspartate 4-semialdehyde + NADH + H+ (R01773, EC 1.1.1.3). Catalysed by homoserine dehydrogenase: CVN68_12715.
  L-Homoserine <=> L-Aspartate 4-semialdehyde. L-Homoserine + NADP+ <=> L-Aspartate 4-semialdehyde + NADPH + H+ (R01775, EC 1.1.1.3). Catalysed by homoserine dehydrogenase: CVN68_12715.

Compounds on the reference map, across all species:
Acetyl-CoA; 2-Oxoglutarate; L-Lysine; L-Aspartate; L-Homoserine; 2-Oxoadipate; L-Aspartate 4-semialdehyde; N6-(L-1,3-Dicarboxypropyl)-L-lysine; LL-2,6-Diaminoheptanedioate; meso-2,6-Diaminoheptanedioate; L-2-Aminoadipate; (R)-2-Hydroxybutane-1,2,4-tricarboxylate; 4-Phospho-L-aspartate; L-2-Amino-6-oxoheptanedioate; 2,3,4,5-Tetrahydrodipicolinate; (Z)-But-1-ene-1,2,4-tricarboxylate; L-2-Aminoadipate 6-semialdehyde; N6-Acetyl-LL-2,6-diaminoheptanedioate; N-Succinyl-LL-2,6-diaminoheptanedioate; N-Succinyl-2-L-amino-6-oxoheptanedioate; UDP-N-acetylmuramoyl-L-alanyl-gamma-D-glutamyl-meso-2,6-diaminopimelate; UDP-N-acetylmuramoyl-L-alanyl-D-glutamyl-6-carboxy-L-lysyl-D-alanyl-D-alanine; alpha-Aminoadipoyl-S-acyl enzyme; N-Acetyl-L-2-amino-6-oxopimelate; L-2-Aminoadipate adenylate; Homoisocitrate; L-Pyrrolysine; LysW-gamma-L-alpha-aminoadipate; LysW-gamma-L-alpha-aminoadipyl 6-phosphate; LysW-gamma-L-alpha-aminoadipate 6-semialdehyde; LysW-gamma-L-lysine; (2S,4S)-4-Hydroxy-2,3,4,5-tetrahydrodipicolinate; (2R,3R)-3-Methylornithine; (2R,3R)-3-Methylornithinyl-N6-lysine; (2R,3R)-3-Methylglutamyl-5-semialdehyde-N6-lysine

Name of this pathway: Lysine biosynthesis - Sphingomonas psychrotolerans
KEGG pathway sphc00300
Class: Metabolism > Amino acid metabolism

Related pathways:
  Glycolysis / Gluconeogenesis; Citrate cycle (TCA cycle); Alanine, aspartate and glutamate metabolism; Glycine, serine and threonine metabolism; Lysine degradation; Peptidoglycan biosynthesis; Pyruvate metabolism
